Organism: Zoysia japonica ssp. nagirizaki
Source: MapMan bin assignment (PLAZA 5.0)

Subgroup 1 (2):
Zjn_sc00068.1.g02540.1.sm.mk, Zjn_sc00008.1.g01200.1.am.mk

Subgroup 2 (1):
Zjn_sc00119.1.g00590.1.sm.mkhc

Light-responsive regulatory protein (5):
Zjn_sc00004.1.g11280.1.am.mk, Zjn_sc00002.1.g05790.1.am.mk, Zjn_sc00096.1.g01500.1.sm.mk, Zjn_sc00100.1.g00200.1.am.mk, Zjn_sc00003.1.g04340.1.am.mk

MapMan bin: Photosynthesis > photophosphorylation > photosystem II > photosynthetic acclimation > acclimation factor activities
Identifier: 1.1.1.5.5
Parent bin: Photosynthesis > photophosphorylation > photosystem II > photosynthetic acclimation
Child terms with annotated genes: Photosynthesis > photophosphorylation > photosystem II > photosynthetic acclimation > acclimation factor activities > acclimation factor (MPH2) (2); Photosynthesis > photophosphorylation > photosystem II > photosynthetic acclimation > acclimation factor activities > acclimation factor (APE) (1); Photosynthesis > photophosphorylation > photosystem II > photosynthetic acclimation > acclimation factor activities > light-responsive regulatory protein (SEP) (5)
